MapMan bin: Coenzyme metabolism > phylloquinone biosynthesis > multifunctional phylloquinone biosynthesis protein (PHYLLO)
Species: Setaria italica
Database: MapMan bin assignment (PLAZA 5.0)
Identifier: 7.14.3
Parent bin: Coenzyme metabolism > phylloquinone biosynthesis

Genes assigned to this bin (1):
- Seita.1G211100
